A KEGG organism pathway
Organism: Altererythrobacter epoxidivorans (Prokaryotes > Bacteria > Alphaproteobacteria > Altererythrobacter)
Projected from a reference pathway through KEGG orthologs, so not all of it need apply to this organism.

Reaction sequence 1
1) Acetyl-[acyl-carrier protein] + Malonyl-[acyl-carrier protein] => Acetoacetyl-[acp]. Acetyl-[acyl-carrier protein] + Malonyl-[acyl-carrier protein] <=> Acetoacetyl-[acp] + CO2 + Acyl-carrier protein (R04355, EC 2.3.1.179). Catalysed by 3-oxoacyl-[acyl-carrier-protein] synthase II: AMC99_00726.
2) Acetoacetyl-[acp] <=> (3R)-3-Hydroxybutanoyl-[acyl-carrier protein]. (3R)-3-Hydroxybutanoyl-[acyl-carrier protein] + NADP+ <=> Acetoacetyl-[acp] + NADPH + H+ (R04533, EC 1.1.1.100). Catalysed by 3-oxoacyl-[acyl-carrier protein] reductase: AMC99_01356, AMC99_01384, AMC99_01395, AMC99_01717, AMC99_02096.
3) (3R)-3-Hydroxybutanoyl-[acyl-carrier protein] <=> But-2-enoyl-[acyl-carrier protein]. (3R)-3-Hydroxybutanoyl-[acyl-carrier protein] <=> But-2-enoyl-[acyl-carrier protein] + H2O (R04428, EC 4.2.1.59). Catalysed by 3-hydroxyacyl-[acyl-carrier-protein] dehydratase: AMC99_00694.
4) But-2-enoyl-[acyl-carrier protein] <=> Butyryl-[acp]. Butyryl-[acp] + NAD+ <=> But-2-enoyl-[acyl-carrier protein] + NADH + H+ (R04429, EC 1.3.1.9). Catalysed by enoyl-[acyl-carrier protein] reductase I: AMC99_02619; enoyl-[acyl-carrier protein] reductase II: AMC99_00013. Alternatively: Butyryl-[acp] + NADP+ <=> But-2-enoyl-[acyl-carrier protein] + NADPH + H+ (R04430, EC 1.3.1.10). Catalysed by enoyl-[acyl-carrier protein] reductase I: AMC99_02619.
5) Butyryl-[acp] + Malonyl-[acyl-carrier protein] => 3-Oxohexanoyl-[acp]. Butyryl-[acp] + Malonyl-[acyl-carrier protein] <=> 3-Oxohexanoyl-[acp] + CO2 + Acyl-carrier protein (R04952, EC 2.3.1.179). Catalysed by 3-oxoacyl-[acyl-carrier-protein] synthase II: AMC99_00726.
6) 3-Oxohexanoyl-[acp] <=> (3R)-3-Hydroxyhexanoyl-[acyl-carrier protein]. (3R)-3-Hydroxyhexanoyl-[acyl-carrier protein] + NADP+ <=> 3-Oxohexanoyl-[acp] + NADPH + H+ (R04953, EC 1.1.1.100). Catalysed by 3-oxoacyl-[acyl-carrier protein] reductase: AMC99_01356, AMC99_01384, AMC99_01395, AMC99_01717, AMC99_02096.
7) (3R)-3-Hydroxyhexanoyl-[acyl-carrier protein] <=> trans-Hex-2-enoyl-[acp]. (3R)-3-Hydroxyhexanoyl-[acyl-carrier protein] <=> trans-Hex-2-enoyl-[acp] + H2O (R04954, EC 4.2.1.59). Catalysed by 3-hydroxyacyl-[acyl-carrier-protein] dehydratase: AMC99_00694.
8) trans-Hex-2-enoyl-[acp] <=> Hexanoyl-[acp]. Hexanoyl-[acp] + NAD+ <=> trans-Hex-2-enoyl-[acp] + NADH + H+ (R04955, EC 1.3.1.9). Catalysed by enoyl-[acyl-carrier protein] reductase I: AMC99_02619; enoyl-[acyl-carrier protein] reductase II: AMC99_00013. Alternatively: Hexanoyl-[acp] + NADP+ <=> trans-Hex-2-enoyl-[acp] + NADPH + H+ (R04956, EC 1.3.1.10). Catalysed by enoyl-[acyl-carrier protein] reductase I: AMC99_02619.
9) Hexanoyl-[acp] + Malonyl-[acyl-carrier protein] => 3-Oxooctanoyl-[acp]. Hexanoyl-[acp] + Malonyl-[acyl-carrier protein] <=> 3-Oxooctanoyl-[acp] + CO2 + Acyl-carrier protein (R04957, EC 2.3.1.179). Catalysed by 3-oxoacyl-[acyl-carrier-protein] synthase II: AMC99_00726.
10) 3-Oxooctanoyl-[acp] <=> (3R)-3-Hydroxyoctanoyl-[acyl-carrier protein]. (3R)-3-Hydroxyoctanoyl-[acyl-carrier protein] + NADP+ <=> 3-Oxooctanoyl-[acp] + NADPH + H+ (R04536, EC 1.1.1.100). Catalysed by 3-oxoacyl-[acyl-carrier protein] reductase: AMC99_01356, AMC99_01384, AMC99_01395, AMC99_01717, AMC99_02096.
11) (3R)-3-Hydroxyoctanoyl-[acyl-carrier protein] <=> trans-Oct-2-enoyl-[acp]. (3R)-3-Hydroxyoctanoyl-[acyl-carrier protein] <=> trans-Oct-2-enoyl-[acp] + H2O (R04537, EC 4.2.1.59). Catalysed by 3-hydroxyacyl-[acyl-carrier-protein] dehydratase: AMC99_00694.
12) trans-Oct-2-enoyl-[acp] <=> Octanoyl-[acp]. Octanoyl-[acp] + NAD+ <=> trans-Oct-2-enoyl-[acp] + NADH + H+ (R04958, EC 1.3.1.9). Catalysed by enoyl-[acyl-carrier protein] reductase I: AMC99_02619; enoyl-[acyl-carrier protein] reductase II: AMC99_00013. Alternatively: Octanoyl-[acp] + NADP+ <=> trans-Oct-2-enoyl-[acp] + NADPH + H+ (R04959, EC 1.3.1.10). Catalysed by enoyl-[acyl-carrier protein] reductase I: AMC99_02619.
13) Octanoyl-[acp] + Malonyl-[acyl-carrier protein] => 3-Oxodecanoyl-[acp]. Octanoyl-[acp] + Malonyl-[acyl-carrier protein] <=> 3-Oxodecanoyl-[acp] + CO2 + Acyl-carrier protein (R04960, EC 2.3.1.179). Catalysed by 3-oxoacyl-[acyl-carrier-protein] synthase II: AMC99_00726.
14) 3-Oxodecanoyl-[acp] <=> (3R)-3-Hydroxydecanoyl-[acyl-carrier protein]. (3R)-3-Hydroxydecanoyl-[acyl-carrier protein] + NADP+ <=> 3-Oxodecanoyl-[acp] + NADPH (R04534, EC 1.1.1.100). Catalysed by 3-oxoacyl-[acyl-carrier protein] reductase: AMC99_01356, AMC99_01384, AMC99_01395, AMC99_01717, AMC99_02096.
15) (3R)-3-Hydroxydecanoyl-[acyl-carrier protein] <=> trans-Dec-2-enoyl-[acp]. (3R)-3-Hydroxydecanoyl-[acyl-carrier protein] <=> trans-Dec-2-enoyl-[acp] + H2O (R04535, EC 4.2.1.59). Catalysed by 3-hydroxyacyl-[acyl-carrier-protein] dehydratase: AMC99_00694.
16) trans-Dec-2-enoyl-[acp] <=> Decanoyl-[acp]. Decanoyl-[acp] + NAD+ <=> trans-Dec-2-enoyl-[acp] + NADH + H+ (R04961, EC 1.3.1.9). Catalysed by enoyl-[acyl-carrier protein] reductase I: AMC99_02619; enoyl-[acyl-carrier protein] reductase II: AMC99_00013. Alternatively: Decanoyl-[acp] + NADP+ <=> trans-Dec-2-enoyl-[acp] + NADPH + H+ (R04962, EC 1.3.1.10). Catalysed by enoyl-[acyl-carrier protein] reductase I: AMC99_02619.
17) Decanoyl-[acp] + Malonyl-[acyl-carrier protein] => 3-Oxododecanoyl-[acp]. Decanoyl-[acp] + Malonyl-[acyl-carrier protein] <=> 3-Oxododecanoyl-[acp] + CO2 + Acyl-carrier protein (R04963, EC 2.3.1.179). Catalysed by 3-oxoacyl-[acyl-carrier-protein] synthase II: AMC99_00726.
18) 3-Oxododecanoyl-[acp] <=> (3R)-3-Hydroxydodecanoyl-[acyl-carrier protein]. (3R)-3-Hydroxydodecanoyl-[acyl-carrier protein] + NADP+ <=> 3-Oxododecanoyl-[acp] + NADPH + H+ (R04964, EC 1.1.1.100). Catalysed by 3-oxoacyl-[acyl-carrier protein] reductase: AMC99_01356, AMC99_01384, AMC99_01395, AMC99_01717, AMC99_02096.
19) (3R)-3-Hydroxydodecanoyl-[acyl-carrier protein] <=> trans-Dodec-2-enoyl-[acp]. (3R)-3-Hydroxydodecanoyl-[acyl-carrier protein] <=> trans-Dodec-2-enoyl-[acp] + H2O (R04965, EC 4.2.1.59). Catalysed by 3-hydroxyacyl-[acyl-carrier-protein] dehydratase: AMC99_00694.
20) trans-Dodec-2-enoyl-[acp] <=> Dodecanoyl-[acyl-carrier protein]. Dodecanoyl-[acyl-carrier protein] + NAD+ <=> trans-Dodec-2-enoyl-[acp] + NADH + H+ (R04724, EC 1.3.1.9). Catalysed by enoyl-[acyl-carrier protein] reductase I: AMC99_02619; enoyl-[acyl-carrier protein] reductase II: AMC99_00013. Alternatively: Dodecanoyl-[acyl-carrier protein] + NADP+ <=> trans-Dodec-2-enoyl-[acp] + NADPH + H+ (R04725, EC 1.3.1.10). Catalysed by enoyl-[acyl-carrier protein] reductase I: AMC99_02619.
21) Dodecanoyl-[acyl-carrier protein] + Malonyl-[acyl-carrier protein] => 3-Oxotetradecanoyl-[acp]. Dodecanoyl-[acyl-carrier protein] + Malonyl-[acyl-carrier protein] <=> 3-Oxotetradecanoyl-[acp] + CO2 + Acyl-carrier protein (R04726, EC 2.3.1.179). Catalysed by 3-oxoacyl-[acyl-carrier-protein] synthase II: AMC99_00726.
22) 3-Oxotetradecanoyl-[acp] <=> (3R)-3-Hydroxytetradecanoyl-[acyl-carrier protein]. (3R)-3-Hydroxytetradecanoyl-[acyl-carrier protein] + NADP+ <=> 3-Oxotetradecanoyl-[acp] + NADPH + H+ (R04566, EC 1.1.1.100). Catalysed by 3-oxoacyl-[acyl-carrier protein] reductase: AMC99_01356, AMC99_01384, AMC99_01395, AMC99_01717, AMC99_02096.
23) (3R)-3-Hydroxytetradecanoyl-[acyl-carrier protein] <=> trans-Tetradec-2-enoyl-[acp]. (3R)-3-Hydroxytetradecanoyl-[acyl-carrier protein] <=> trans-Tetradec-2-enoyl-[acp] + H2O (R04568, EC 4.2.1.59). Catalysed by 3-hydroxyacyl-[acyl-carrier-protein] dehydratase: AMC99_00694.
24) trans-Tetradec-2-enoyl-[acp] <=> Tetradecanoyl-[acp]. Tetradecanoyl-[acp] + NAD+ <=> trans-Tetradec-2-enoyl-[acp] + NADH + H+ (R04966, EC 1.3.1.9). Catalysed by enoyl-[acyl-carrier protein] reductase I: AMC99_02619; enoyl-[acyl-carrier protein] reductase II: AMC99_00013. Alternatively: Tetradecanoyl-[acp] + NADP+ <=> trans-Tetradec-2-enoyl-[acp] + NADPH + H+ (R04967, EC 1.3.1.10). Catalysed by enoyl-[acyl-carrier protein] reductase I: AMC99_02619.
25) Tetradecanoyl-[acp] + Malonyl-[acyl-carrier protein] => 3-Oxohexadecanoyl-[acp]. Tetradecanoyl-[acp] + Malonyl-[acyl-carrier protein] <=> 3-Oxohexadecanoyl-[acp] + CO2 + Acyl-carrier protein (R04968, EC 2.3.1.179). Catalysed by 3-oxoacyl-[acyl-carrier-protein] synthase II: AMC99_00726.
26) 3-Oxohexadecanoyl-[acp] <=> (3R)-3-Hydroxypalmitoyl-[acyl-carrier protein]. (3R)-3-Hydroxypalmitoyl-[acyl-carrier protein] + NADP+ <=> 3-Oxohexadecanoyl-[acp] + NADPH + H+ (R04543, EC 1.1.1.100). Catalysed by 3-oxoacyl-[acyl-carrier protein] reductase: AMC99_01356, AMC99_01384, AMC99_01395, AMC99_01717, AMC99_02096.
27) (3R)-3-Hydroxypalmitoyl-[acyl-carrier protein] <=> trans-Hexadec-2-enoyl-[acp]. (3R)-3-Hydroxypalmitoyl-[acyl-carrier protein] <=> trans-Hexadec-2-enoyl-[acp] + H2O (R04544, EC 4.2.1.59). Catalysed by 3-hydroxyacyl-[acyl-carrier-protein] dehydratase: AMC99_00694.
28) trans-Hexadec-2-enoyl-[acp] <=> Hexadecanoyl-[acp]. Hexadecanoyl-[acp] + NAD+ <=> trans-Hexadec-2-enoyl-[acp] + NADH + H+ (R04969, EC 1.3.1.9). Catalysed by enoyl-[acyl-carrier protein] reductase I: AMC99_02619; enoyl-[acyl-carrier protein] reductase II: AMC99_00013. Alternatively: Hexadecanoyl-[acp] + NADP+ <=> trans-Hexadec-2-enoyl-[acp] + NADPH + H+ (R04970, EC 1.3.1.10). Catalysed by enoyl-[acyl-carrier protein] reductase I: AMC99_02619.

Reaction sequence 2 (genes listed for only part of it)
1) Acetyl-CoA <=> Malonyl-CoA. ATP + Acetyl-CoA + HCO3- <=> ADP + Orthophosphate + Malonyl-CoA (R00742, EC 6.4.1.2). Catalysed by acetyl-CoA carboxylase, biotin carboxylase subunit: AMC99_00646; acetyl-CoA carboxylase carboxyl transferase subunit alpha: AMC99_00935; acetyl-CoA carboxylase carboxyl transferase subunit beta: AMC99_01444; acetyl-CoA carboxylase biotin carboxyl carrier protein: AMC99_00647.
2) Malonyl-CoA => Malonyl-[acyl-carrier protein]. Malonyl-CoA + Acyl-carrier protein <=> CoA + Malonyl-[acyl-carrier protein] (R01626, EC 2.3.1.39). Catalysed by [acyl-carrier-protein] S-malonyltransferase: AMC99_01385, AMC99_01676.
3) From the substrate of step 1: Acetyl-CoA => Acetyl-[acyl-carrier protein]. Reaction R01624. No gene is listed for this step.
4) Acetyl-[acyl-carrier protein] + Malonyl-[acyl-carrier protein] => Acetoacetyl-[acp]. Reaction R04355 (AMC99_00726), as in step 1 of reaction sequence 1.
- Alternative to steps 3-4: Acetyl-CoA + Malonyl-[acyl-carrier protein] => Acetoacetyl-[acp]. Acetyl-CoA + Malonyl-[acyl-carrier protein] <=> Acetoacetyl-[acp] + CoA + CO2 (R10707, EC 2.3.1.180). Catalysed by 3-oxoacyl-[acyl-carrier-protein] synthase III: AMC99_01634.

Further reactions
- Hexadecanoic acid => Palmitoyl-CoA. ATP + Hexadecanoic acid + CoA <=> AMP + Palmitoyl-CoA + Diphosphate (R01280, EC 6.2.1.3). Catalysed by long-chain-fatty-acid---CoA ligase: AMC99_02506, AMC99_02584.
- Acyl-[acyl-carrier protein] + Malonyl-[acyl-carrier protein] => 3-Oxoacyl-[acyl-carrier protein]. Acyl-[acyl-carrier protein] + Malonyl-[acyl-carrier protein] <=> 3-Oxoacyl-[acyl-carrier protein] + CO2 + Acyl-carrier protein (R02768, EC 2.3.1.179). Catalysed by 3-oxoacyl-[acyl-carrier-protein] synthase II: AMC99_00726.
- 3-Oxoacyl-[acyl-carrier protein] <=> (3R)-3-Hydroxyacyl-[acyl-carrier protein]. (3R)-3-Hydroxyacyl-[acyl-carrier protein] + NADP+ <=> 3-Oxoacyl-[acyl-carrier protein] + NADPH + H+ (R02767, EC 1.1.1.100). Catalysed by 3-oxoacyl-[acyl-carrier protein] reductase: AMC99_01356, AMC99_01384, AMC99_01395, AMC99_01717, AMC99_02096.
- (3R)-3-Hydroxyacyl-[acyl-carrier protein] <=> trans-2,3-Dehydroacyl-[acyl-carrier protein]. (3R)-3-Hydroxyacyl-[acyl-carrier protein] <=> trans-2,3-Dehydroacyl-[acyl-carrier protein] + H2O (R10208, EC 4.2.1.59). Catalysed by 3-hydroxyacyl-[acyl-carrier-protein] dehydratase: AMC99_00694.
- trans-2,3-Dehydroacyl-[acyl-carrier protein] <=> Acyl-[acyl-carrier protein]. Acyl-[acyl-carrier protein] + NAD+ <=> trans-2,3-Dehydroacyl-[acyl-carrier protein] + NADH + H+ (R01403, EC 1.3.1.9). Catalysed by enoyl-[acyl-carrier protein] reductase I: AMC99_02619; enoyl-[acyl-carrier protein] reductase II: AMC99_00013.
- trans-2,3-Dehydroacyl-[acyl-carrier protein] <=> Acyl-[acyl-carrier protein]. Acyl-[acyl-carrier protein] + NADP+ <=> trans-2,3-Dehydroacyl-[acyl-carrier protein] + NADPH + H+ (R01404, EC 1.3.1.10). Catalysed by enoyl-[acyl-carrier protein] reductase I: AMC99_02619.
- Hexadecanoyl-[acp] + Malonyl-[acyl-carrier protein] => 3-Oxostearoyl-[acp]. Hexadecanoyl-[acp] + Malonyl-[acyl-carrier protein] <=> 3-Oxostearoyl-[acp] + Acyl-carrier protein + CO2 (R07762, EC 2.3.1.179). Catalysed by 3-oxoacyl-[acyl-carrier-protein] synthase II: AMC99_00726.
- 3-Oxostearoyl-[acp] <=> (3R)-3-Hydroxyoctadecanoyl-[acyl-carrier protein]. 3-Oxostearoyl-[acp] + NADPH + H+ <=> (3R)-3-Hydroxyoctadecanoyl-[acyl-carrier protein] + NADP+ (R07763, EC 1.1.1.100). Catalysed by 3-oxoacyl-[acyl-carrier protein] reductase: AMC99_01356, AMC99_01384, AMC99_01395, AMC99_01717, AMC99_02096.
- (3R)-3-Hydroxyoctadecanoyl-[acyl-carrier protein] <=> (2E)-Octadecenoyl-[acp]. (3R)-3-Hydroxyoctadecanoyl-[acyl-carrier protein] <=> (2E)-Octadecenoyl-[acp] + H2O (R07764, EC 2.3.1.-, 4.2.1.-). Catalysed by 3-hydroxyacyl-[acyl-carrier-protein] dehydratase: AMC99_00694.
- (2E)-Octadecenoyl-[acp] <=> Octadecanoyl-[acyl-carrier protein]. (2E)-Octadecenoyl-[acp] + NADH + H+ <=> Octadecanoyl-[acyl-carrier protein] + NAD+ (R07765, EC 1.3.1.9). Catalysed by enoyl-[acyl-carrier protein] reductase I: AMC99_02619; enoyl-[acyl-carrier protein] reductase II: AMC99_00013.
- Long-chain fatty acid => Long-chain acyl-CoA. ATP + Long-chain fatty acid + CoA <=> AMP + Diphosphate + Long-chain acyl-CoA (R00390, EC 6.2.1.3). Catalysed by long-chain-fatty-acid---CoA ligase: AMC99_02506, AMC99_02584.

Other genes on the map
- AMC99_00725: Acyl carrier protein [K02078]
- AMC99_01304: hypothetical protein [K02078]
- AMC99_02735: hypothetical protein [K02078]

This pathway is Fatty acid biosynthesis - Altererythrobacter epoxidivorans.
KEGG pathway aep00061
Class: Metabolism > Lipid metabolism

Modules complete in this genome
- beta-Oxidation, acyl-CoA synthesis (M00086)
- Fatty acid biosynthesis, initiation (M00082)
- Fatty acid biosynthesis, elongation (M00083)
